Organism: Citrus clementina
Source: MapMan bin assignment (PLAZA 5.0)

Genes assigned to this bin (1):
- LOC18048992 (dephospho-CoA kinase)

MapMan bin: Coenzyme metabolism > coenzyme A biosynthesis > dephospho-coenzyme A kinase
Identifier: 7.4.6
Parent bin: Coenzyme metabolism > coenzyme A biosynthesis
